Organism: Anthoceros agrestis
Source: MapMan bin assignment (PLAZA 5.0)

Genes assigned to this bin (1):
- AagrBONN_evm.TU.Sc2ySwM_117.924

MapMan bin: Lipid metabolism > glycerolipid biosynthesis > phosphatidylethanolamine > mitochondrial phosphatidylserine decarboxylation pathway > membrane juxtaposition-dependent route > MICOS complex > component DGS1
Identifier: 5.2.4.3.2.1.3
Parent bin: Lipid metabolism > glycerolipid biosynthesis > phosphatidylethanolamine > mitochondrial phosphatidylserine decarboxylation pathway > membrane juxtaposition-dependent route > MICOS complex
